XMP biosynthesis via de novo pathway in Streptomyces nanshensis

Class: Purine metabolism. Proteins placed by automatic annotation (unreviewed entries).

Sub-pathway: XMP from IMP
Step 1 of 1: IMP dehydrogenase (EC 1.1.1.205). Genes: guaB (AN218_10585, A0A1E7L723), guaB (AN221_43570, A0A1E7LES5)
  IMP + NAD(+) + H2O = XMP + NADH + H(+) [RHEA:11708]
